Organism: Campylobacter gracilis RM3268. Proteins placed by automatic annotation (unreviewed entries).

Sub-pathway: XMP from IMP
Step 1 of 1: IMP dehydrogenase (EC 1.1.1.205). Genes: guaB (CAMGR0001_1593, C8PK42)
  IMP + NAD(+) + H2O = XMP + NADH + H(+) [RHEA:11708]

Pathway: XMP biosynthesis via de novo pathway (purine metabolism) in Campylobacter gracilis RM3268.
